Pathway: Homologous recombination - Fuscovulum ytuae
KEGG pathway fyt03440
Organism: Fuscovulum ytuae (Prokaryotes > Bacteria > Alphaproteobacteria > Fuscovulum)
The steps and any description are KEGG's general ones. This genome's genes are matched to them by orthology.
Only part of this genome's gene assignments is listed here.
Class: Genetic Information Processing > Replication and repair

## Genes
pnp (QF092_14330): polyribonucleotide nucleotidyltransferase [K00962; EC 2.7.7.8]
ruvC (QF092_16605): crossover junction endodeoxyribonuclease RuvC [K01159; EC 3.1.21.10]
QF092_02200: replicative DNA helicase [K02314; EC 5.6.2.3]
dnaG (QF092_08530): DNA primase [K02316; EC 2.7.7.101]
polA (QF092_16070): DNA polymerase I [K02335; EC 2.7.7.7]
dnaE (QF092_10195): DNA polymerase III subunit alpha [K02337; EC 2.7.7.7]
dnaN (QF092_13260): DNA polymerase III subunit beta [K02338; EC 2.7.7.7]
QF092_02845: DNA polymerase III subunit chi [K02339; EC 2.7.7.7]
QF092_13725: DNA polymerase III subunit delta [K02340; EC 2.7.7.7]
QF092_00385: DNA polymerase III subunit delta' [K02341; EC 2.7.7.7]
QF092_07070: exonuclease domain-containing protein [K02342; EC 2.7.7.7]
dnaQ (QF092_12965): DNA polymerase III subunit epsilon [K02342; EC 2.7.7.7]
QF092_14795: DNA polymerase III subunit gamma\/tau [K02343; EC 2.7.7.7]
ruvB (QF092_16620): Holliday junction branch migration DNA helicase RuvB [K03551; EC 5.6.2.4]
recA (QF092_03895): recombination protein RecA [K03553]
recO (QF092_10490): DNA repair protein RecO (recombination protein O) [K03584]
recF (QF092_13255): DNA replication and repair protein RecF [K03629]
recN (QF092_00075): DNA repair protein RecN (Recombination protein N) [K03631]
recQ (QF092_11290): DNA helicase RecQ [K03654; EC 5.6.2.4]
recG (QF092_02475): ATP-dependent DNA helicase RecG [K03655; EC 5.6.2.4]
QF092_07745: UvrD-helicase domain-containing protein [K03657; EC 5.6.2.4]
QF092_16565: primosomal protein N' [K04066; EC 5.6.2.4]
recR (QF092_14780): recombination protein RecR [K06187]
recJ (QF092_08595): single-stranded-DNA-specific exonuclease [K07462; EC 3.1.-.-]
addA (QF092_12915): double-strand break repair helicase AddA [K16898; EC 5.6.2.4, 3.1.-.-]
